AMP biosynthesis via salvage pathway in Nocardia cyriacigeorgica GUH-2

Class: Purine metabolism. Proteins placed by automatic annotation (unreviewed entries).

Sub-pathway: AMP from ADP
Step 1 of 1: adenylate kinase (EC 2.7.4.3). Genes: adk (NOCYR_0829, H6QZX6)
  AMP + ATP = 2 ADP [RHEA:12973]

Sub-pathway: AMP from adenine
Step 1 of 1: adenine phosphoribosyltransferase (EC 2.4.2.7). Genes: apt (NOCYR_3579, H6R255)
  AMP + diphosphate = 5-phospho-alpha-D-ribose 1-diphosphate + adenine [RHEA:16609]
